# Cell cycle organisation > DNA replication > endoreduplication > somatic DNA topoisomerase VI complex > subunit TOP6A

Organism: Glycine max
Source: MapMan bin assignment (PLAZA 5.0)

Genes assigned to this bin (2):
- LOC100778158 (DNA topoisomerase 6 subunit A)
- LOC100782577 (DNA topoisomerase 6 subunit A)

Identifier: 13.2.6.1.1
Parent bin: Cell cycle organisation > DNA replication > endoreduplication > somatic DNA topoisomerase VI complex
